Adenosylcobalamin biosynthesis in Neotabrizicola shimadae

Class: Cofactor biosynthesis. Proteins placed by automatic annotation (unreviewed entries).

Sub-pathway: cob(II)yrinate a,c-diamide from precorrin-2 (aerobic route)
Step 9 of 10: hydrogenobyrinic acid a,c-diamide synthase (glutamine-hydrolyzing) (EC 6.3.5.9). Genes: cobB (JO391_08195, A0A8G0ZXV0)
  hydrogenobyrinate + 2 L-glutamine + 2 ATP + 2 H2O = hydrogenobyrinate a,c-diamide + 2 L-glutamate + 2 ADP + 2 phosphate + 2 H(+) [RHEA:12544]

Sub-pathway: adenosylcobalamin from cob(II)yrinate a,c-diamide
Step 2 of 7: corrinoid adenosyltransferase (EC 2.5.1.17). Genes: JO391_18570 (A0A8G0ZTB8), cobO (JO391_08135, A0A8G0ZYV9)
  2 cob(II)yrinate a,c diamide + reduced [electron-transfer flavoprotein] + 2 ATP = 2 adenosylcob(III)yrinate a,c-diamide + 2 triphosphate + oxidized [electron-transfer flavoprotein] + 3 H(+) [RHEA:11528]
  2 cob(II)alamin + reduced [electron-transfer flavoprotein] + 2 ATP = 2 adenosylcob(III)alamin + 2 triphosphate + oxidized [electron-transfer flavoprotein] + 3 H(+) [RHEA:28671]
Step 5 of 7: adenosylcobinamide-phosphate guanylyltransferase (EC 2.7.7.62); adenosylcobinamide kinase (EC 2.7.1.156). Genes: cobU (JO391_03275, A0A8G1ECK9)
  adenosylcob(III)inamide phosphate + GTP + H(+) = adenosylcob(III)inamide-GDP + diphosphate [RHEA:22712]
  adenosylcob(III)inamide + ATP = adenosylcob(III)inamide phosphate + ADP + H(+) [RHEA:15769]
  adenosylcob(III)inamide + GTP = adenosylcob(III)inamide phosphate + GDP + H(+) [RHEA:15765]
Step 7 of 7: adenosylcobinamide-GDP ribazoletransferase (EC 2.7.8.26). Genes: cobS (JO391_08575, A0A8G0ZUC1)
  alpha-ribazole + adenosylcob(III)inamide-GDP = adenosylcob(III)alamin + GMP + H(+) [RHEA:16049]
  alpha-ribazole 5'-phosphate + adenosylcob(III)inamide-GDP = adenosylcob(III)alamin 5'-phosphate + GMP + H(+) [RHEA:23560]

Not placed at a step:
Member: threonine-phosphate decarboxylase (EC 4.1.1.81). Genes: JO391_18795 (A0A8G1EDR5)
  O-phospho-L-threonine + H(+) = (R)-1-aminopropan-2-yl phosphate + CO2 [RHEA:11492]
Other members. Genes: JO391_08175 (A0A8G0ZU65), cobM (JO391_08190, A0A8G0ZVY2), cobD (JO391_18800, A0A8G0ZW17), cbiT (JO391_08180, A0A8G0ZWJ8), cobJ (JO391_08170, A0A8G0ZYV0), cobQ (JO391_08460, A0A8G0ZZW9), JO391_08160 (A0A8G1EEL5), JO391_08165 (A0A8G1EF34)
